Clusters of the STRING functional association network
Organism: Bradyrhizobium elkanii
Each line gives the genes, then the name.

KIU52459.1, KIU52462.1, KIU52463.1, KIU52464.1, KIU51974.1, KIU51637.1, KIU51671.1, KIU51252.1, KIU51302.1, KIU50656.1, KIU50658.1, KIU49834.1, KIU48589.1, KIU47968.1, KIU47767.1, KIU46736.1, KIU45747.1, KIU46010.1, KIU46011.1, rhtB_2, KIU46026.1, KIU46029.1, KIU44894.1, KIU44895.1, KIU44900.1, KIU43939.1, KIU43940.1, KIU43941.1, KIU43084.1, KIU43104.1, KIU43212.1 -> EamA-like transporter family, and LysE type translocator
KIU52459.1, KIU52462.1, KIU52463.1, KIU52464.1, KIU51637.1, KIU51671.1, KIU50656.1, KIU50658.1, KIU49834.1, KIU47968.1, KIU47767.1, KIU46736.1, KIU45747.1, KIU46026.1, KIU46029.1, KIU44894.1, KIU44895.1, KIU44900.1, KIU43939.1, KIU43940.1, KIU43941.1, KIU43084.1, KIU43104.1, KIU43212.1 -> EamA-like transporter family, and Transglutaminase-like superfamily
KIU52459.1, KIU51637.1, KIU51671.1, KIU49834.1, KIU47968.1, KIU47767.1, KIU46736.1, KIU45747.1, KIU46026.1, KIU46029.1, KIU44894.1, KIU44895.1, KIU44900.1, KIU43939.1, KIU43940.1, KIU43941.1, KIU43084.1, KIU43104.1, KIU43212.1 -> EamA-like transporter family, and Amino acid exporter protein, LeuE-type
KIU52459.1, KIU51637.1, KIU51671.1, KIU49834.1, KIU47968.1, KIU47767.1, KIU46736.1, KIU45747.1, KIU46026.1, KIU46029.1, KIU44900.1, KIU43084.1, KIU43104.1, KIU43212.1 -> EamA-like transporter family
KIU46736.1, KIU46026.1, KIU46029.1, KIU44900.1, KIU43084.1, KIU43104.1, KIU43212.1 -> EamA domain
KIU51974.1, KIU51252.1, KIU51302.1, KIU48589.1, KIU46010.1, KIU46011.1, rhtB_2 -> LysE type translocator, and Putative tRNA binding domain
KIU49871.1, KIU49157.1, KIU49246.1, KIU46334.1, ybaK, KIU43108.1 -> Mixed, incl. Aminoacyl-tRNA editing domain, and Transmembrane protein TauE-like
KIU51936.1, KIU51950.1, KIU50101.1, panC, panB3, KIU45374.1 -> Pantothenate biosynthetic process
KIU51071.1, KIU51072.1, KIU51073.1, KIU50634.1, KIU50682.1, KIU50643.1, KIU50683.1, KIU50644.1, KIU50645.1, KIU49315.1, KIU48334.1, KIU48335.1, KIU48004.1, KIU48007.1, KIU47786.1, KIU47697.1, KIU46864.1, KIU46395.1, KIU46398.1, KIU45975.1, KIU45976.1, KIU45977.1, KIU44596.1, KIU44621.1, KIU44689.1, KIU44934.1, KIU44212.1, KIU44338.1, KIU44213.1, KIU43600.1 -> Mixed, incl. Aminotransferase, class I/classII, and HTH ArsR-type DNA-binding domain
KIU50634.1, KIU50682.1, KIU50643.1, KIU50683.1, KIU50644.1, KIU50645.1, KIU49315.1, KIU48334.1, KIU48335.1, KIU46864.1, KIU46395.1, KIU46398.1, KIU44596.1, KIU44689.1, KIU44934.1, KIU44212.1, KIU44338.1, KIU44213.1, KIU43600.1 -> Mixed, incl. HTH ArsR-type DNA-binding domain, and NIPSNAP
KIU50643.1, KIU50683.1, KIU50644.1, KIU50645.1, KIU49315.1, KIU46864.1, KIU46395.1, KIU46398.1, KIU44596.1, KIU44689.1, KIU44212.1, KIU44338.1, KIU44213.1 -> Mixed, incl. HTH ArsR-type DNA-binding domain, and NIPSNAP
KIU50683.1, KIU50644.1, KIU50645.1, KIU49315.1, KIU44596.1, KIU44212.1 -> NIPSNAP , and HTH ArsR-type DNA-binding domain
KIU50634.1, KIU50682.1, KIU48334.1, KIU48335.1, KIU44934.1, KIU43600.1 -> Mixed, incl. Protein of unknown function (DUF1275), and Lipase activity
KIU51071.1, KIU51072.1, KIU51073.1, KIU48004.1, KIU48007.1, KIU47786.1, KIU47697.1, KIU45975.1, KIU45976.1, KIU45977.1, KIU44621.1 -> Mixed, incl. Putative FMN-binding domain, and Aminotransferase, class I/classII
KIU47786.1, KIU47697.1, KIU45975.1, KIU45976.1, KIU45977.1, KIU44621.1 -> Mixed, incl. Peptidyl-serine acetylation, and Protein of unknown function DUF1127
KIU51071.1, KIU51072.1, KIU51073.1, KIU48004.1, KIU48007.1 -> Putative FMN-binding domain, and Methyltransferase domain
KIU52756.1, KIU51933.1, KIU51648.1, KIU51224.1, KIU51038.1, KIU50831.1, KIU50005.1, KIU49797.1, KIU49820.1, KIU49458.1, KIU49473.1, KIU49267.1, KIU49272.1, KIU48966.1, KIU48268.1, KIU48298.1, KIU48384.1, KIU47580.1, KIU47263.1, KIU47306.1, KIU47322.1, KIU46932.1, KIU46755.1, KIU46803.1, KIU46845.1, KIU46951.1, KIU46335.1, KIU46397.1, KIU46509.1, KIU45776.1, KIU45844.1, KIU45869.1, KIU45941.1, KIU45270.1, KIU44686.1, KIU44993.1, KIU44759.1, KIU44776.1, KIU44921.1, KIU44936.1, KIU44183.1, KIU44203.1, KIU44235.1, KIU42999.1, KIU43029.1, KIU43106.1, KIU43118.1, KIU43152.1, KIU43159.1, KIU43168.1, KIU43211.1, KIU43601.1, KIU43608.1, KIU43321.1, KIU43363.1 -> LysR substrate binding domain
KIU52756.1, KIU51933.1, KIU51648.1, KIU51224.1, KIU51038.1, KIU50831.1, KIU49797.1, KIU49458.1, KIU49473.1, KIU49267.1, KIU49272.1, KIU48966.1, KIU48268.1, KIU48298.1, KIU48384.1, KIU47580.1, KIU47263.1, KIU47306.1, KIU47322.1, KIU46932.1, KIU46803.1, KIU46845.1, KIU46951.1, KIU46335.1, KIU46397.1, KIU45776.1, KIU45844.1, KIU45869.1, KIU45941.1, KIU45270.1, KIU44686.1, KIU44993.1, KIU44759.1, KIU44921.1, KIU44936.1, KIU44183.1, KIU44203.1, KIU44235.1, KIU42999.1, KIU43029.1, KIU43106.1, KIU43118.1, KIU43152.1, KIU43159.1, KIU43168.1, KIU43211.1, KIU43601.1, KIU43608.1, KIU43321.1, KIU43363.1 -> LysR substrate binding domain
KIU51933.1, KIU51648.1, KIU51224.1, KIU51038.1, KIU50831.1, KIU49797.1, KIU49458.1, KIU49473.1, KIU49267.1, KIU49272.1, KIU48966.1, KIU48268.1, KIU48298.1, KIU47580.1, KIU47306.1, KIU47322.1, KIU46803.1, KIU46845.1, KIU46951.1, KIU46335.1, KIU46397.1, KIU45776.1, KIU45844.1, KIU45869.1, KIU45941.1, KIU45270.1, KIU44686.1, KIU44993.1, KIU44759.1, KIU44921.1, KIU44936.1, KIU44183.1, KIU44203.1, KIU44235.1, KIU43029.1, KIU43106.1, KIU43118.1, KIU43152.1, KIU43159.1, KIU43168.1, KIU43211.1, KIU43608.1, KIU43321.1, KIU43363.1 -> LysR substrate binding domain
KIU51933.1, KIU51224.1, KIU51038.1, KIU49797.1, KIU49473.1, KIU48966.1, KIU48268.1, KIU48298.1, KIU47580.1, KIU47306.1, KIU47322.1, KIU46951.1, KIU46335.1, KIU46397.1, KIU45776.1, KIU45844.1, KIU45869.1, KIU45941.1, KIU45270.1, KIU44686.1, KIU44993.1, KIU44759.1, KIU44921.1, KIU44936.1, KIU44183.1, KIU44203.1, KIU44235.1, KIU43029.1, KIU43106.1, KIU43118.1, KIU43152.1, KIU43159.1, KIU43211.1, KIU43321.1 -> LysR substrate binding domain
KIU51933.1, KIU51038.1, KIU49797.1, KIU48966.1, KIU48298.1, KIU47580.1, KIU47306.1, KIU47322.1, KIU46951.1, KIU46335.1, KIU45776.1, KIU45869.1, KIU45270.1, KIU44686.1, KIU44993.1, KIU44759.1, KIU44921.1, KIU44936.1, KIU44183.1, KIU44203.1, KIU44235.1, KIU43029.1, KIU43106.1, KIU43118.1, KIU43152.1, KIU43159.1 -> LysR substrate binding domain
KIU51933.1, KIU51038.1, KIU48966.1, KIU48298.1, KIU47580.1, KIU47306.1, KIU47322.1, KIU45776.1, KIU45869.1, KIU45270.1, KIU44686.1, KIU44993.1, KIU44759.1, KIU44921.1, KIU44235.1, KIU43106.1, KIU43118.1, KIU43152.1, KIU43159.1 -> LysR substrate binding domain
KIU48966.1, KIU48298.1, KIU47580.1, KIU45776.1, KIU45869.1, KIU45270.1, KIU44686.1, KIU44235.1, KIU43106.1, KIU43118.1, KIU43152.1 -> LysR substrate binding domain
KIU48298.1, KIU47580.1, KIU45869.1, KIU45270.1, KIU43152.1 -> LysR substrate binding domain
KIU45776.1, KIU44686.1, KIU44235.1, KIU43106.1, KIU43118.1 -> LysR substrate binding domain
KIU47306.1, KIU47322.1, KIU44993.1, KIU44921.1, KIU43159.1 -> LysR substrate binding domain
KIU50809.1, rdgB, KIU50880.1, KIU50674.1, KIU50088.1, fmt, KIU49007.1, KIU48405.1, KIU44106.1, KIU44107.1, KIU43507.1, KIU43641.1, KIU43528.1 -> Mixed, incl. Protein serine/threonine kinase activity, and Phosphoesterase MJ0912
KIU49473.1, KIU48268.1, KIU46397.1, KIU45844.1, KIU45941.1, KIU43211.1 -> LysR substrate binding domain
KIU50674.1, KIU50088.1, fmt, KIU49007.1, KIU48405.1, KIU44106.1, KIU44107.1 -> Mixed, incl. PPM-type phosphatase-like domain, and methionyl-tRNA formyltransferase activity
KIU51648.1, KIU50831.1, KIU49458.1, KIU49272.1, KIU46803.1, KIU46845.1, KIU43608.1, KIU43363.1 -> LysR, substrate-binding
KIU52756.1, KIU48384.1, KIU47263.1, KIU46932.1, KIU42999.1, KIU43601.1 -> LysR substrate binding domain
KIU50005.1, KIU49820.1, KIU46755.1, KIU46509.1, KIU44776.1 -> LysR, substrate-binding
KIU47779.1, KIU47654.1, KIU47655.1, KIU47656.1, KIU47657.1 -> Mixed, incl. 4-oxalocrotonate tautomerase, and Putative MFS transporter YjiJ
KIU52832.1, KIU51989.1, KIU51610.1, KIU51414.1, KIU51430.1, KIU51487.1, KIU51221.1, KIU51300.1, KIU51245.1, KIU49463.1, KIU49464.1, KIU49465.1, KIU49609.1, KIU49224.1, KIU49225.1, KIU49226.1, KIU49227.1, KIU47937.1, KIU47938.1, KIU47995.1, KIU47111.1, KIU46766.1, KIU46767.1, KIU46941.1, KIU46768.1, KIU46769.1, KIU46770.1, KIU46367.1, KIU45812.1, KIU45813.1, KIU46062.1, KIU45431.1, KIU44719.1, KIU44796.1, KIU44831.1, KIU44832.1, KIU44885.1, KIU45019.1, KIU44886.1, KIU43819.1, KIU43820.1, KIU44309.1, KIU43005.1, KIU43062.1, KIU43107.1, KIU43228.1 -> Helix_turn_helix, arabinose operon control protein, and DJ-1/PfpI family
KIU52832.1, KIU51989.1, KIU51610.1, KIU51414.1, KIU51430.1, KIU51487.1, KIU51221.1, KIU51300.1, KIU51245.1, KIU49463.1, KIU49464.1, KIU49465.1, KIU49609.1, KIU47937.1, KIU47938.1, KIU47995.1, KIU47111.1, KIU46367.1, KIU45812.1, KIU45813.1, KIU46062.1, KIU45431.1, KIU44796.1, KIU44831.1, KIU44832.1, KIU44885.1, KIU45019.1, KIU44886.1, KIU44309.1, KIU43005.1, KIU43062.1, KIU43107.1, KIU43228.1 -> Helix_turn_helix, arabinose operon control protein, and DJ-1/PfpI family
KIU52832.1, KIU51989.1, KIU51610.1, KIU51414.1, KIU51487.1, KIU51221.1, KIU51300.1, KIU51245.1, KIU47937.1, KIU47938.1, KIU47995.1, KIU47111.1, KIU46367.1, KIU45812.1, KIU45813.1, KIU46062.1, KIU45431.1, KIU44796.1, KIU44831.1, KIU44832.1, KIU44885.1, KIU45019.1, KIU44886.1, KIU44309.1, KIU43005.1, KIU43062.1, KIU43107.1, KIU43228.1 -> Helix_turn_helix, arabinose operon control protein
KIU52832.1, KIU51989.1, KIU51610.1, KIU51414.1, KIU51487.1, KIU51221.1, KIU51300.1, KIU51245.1, KIU47937.1, KIU47938.1, KIU47995.1, KIU47111.1, KIU46367.1, KIU46062.1, KIU45431.1, KIU44796.1, KIU44831.1, KIU44832.1, KIU44309.1, KIU43005.1, KIU43062.1, KIU43107.1, KIU43228.1 -> Helix_turn_helix, arabinose operon control protein
KIU51610.1, KIU51487.1, KIU47995.1, KIU47111.1, KIU46367.1, KIU46062.1, KIU45431.1, KIU44796.1, KIU44831.1, KIU44832.1, KIU43005.1, KIU43228.1 -> AraC-binding-like domain, and HTH domain AraC-type, conserved site
KIU51487.1, KIU46367.1, KIU46062.1, KIU44796.1, KIU44831.1, KIU44832.1, KIU43228.1 -> AraC-binding-like domain
KIU51610.1, KIU47995.1, KIU47111.1, KIU45431.1, KIU43005.1 -> Mixed, incl. Cupin, and Transcription regulator HTH, AraC- type, ligand binding domain-like
